Pathway: ErbB signaling pathway - Orcinus orca (killer whale)
KEGG pathway oor04012
Organism: Orcinus orca (killer whale) (Eukaryotes > Animals > Mammals > Artiodactyla)
Genes are placed on KEGG's reference pathway by orthology. The organism may not use every step.
Class: Environmental Information Processing > Signal transduction

The ErbB family of receptor tyrosine kinases (RTKs) couples binding of extracellular growth factor ligands to intracellular signaling pathways regulating diverse biologic responses, including proliferation, differentiation, cell motility, and survival. Ligand binding to the four closely related members of this RTK family -epidermal growth factor receptor (EGFR, also known as ErbB-1 or HER1), ErbB-2 (HER2), ErbB-3 (HER3), and ErbB-4 (HER4)-induces the formation of receptor homo- and heterodimers and the activation of the intrinsic kinase domain, resulting in phosphorylation on specific tyrosine residues (pY) within the cytoplasmic tail. Signaling effectors containing binding pockets for pY-containing peptides are recruited to activated receptors and induce the various signaling pathways. The Shc- and/or Grb2-activated mitogen-activated protein kinase (MAPK) pathway is a common target downstream of all ErbB receptors. Similarly, the phosphatidylinositol-3-kinase (PI-3K) pathway is directly or indirectly activated by most ErbBs. Several cytoplasmic docking proteins appear to be recruited by specific ErbB receptors and less exploited by others. These include the adaptors Crk, Nck, the phospholipase C gamma (PLCgamma), the intracellular tyrosine kinase Src, or the Cbl E3 ubiquitin protein ligase.

Interactions and regulation (reference wiring, genes placed by orthology)
  Key: -> activation, -| inhibition, => induced expression, =| repressed expression, --- binding, -+- dissociation, ..> indirect effect, -/- lost interaction, ... state change.
  EGF -> EGFR
  EGFR -> PLCG1/PLCG2; STAT5A/STAT5B; CRKL/CRK; SHC1 group (SHC1, SHC2, SHC3, SHC4) (phosphorylation)
  EGFR -> SRC; GRB2
  PLCG1/PLCG2 is linked to CAMK2D group (CAMK2D, CAMK2A, CAMK2G, CAMK2B) via D-myo-Inositol 1,4,5-trisphosphate
  PLCG1/PLCG2 is linked to PRKCA/PRKCB/PRKCG via Diacylglycerol
  SRC -> PTK2 (phosphorylation)
  CRKL/CRK -> ABL1/ABL2
  SHC1 group -> GRB2
  GRB2 -> SOS2/SOS1/105748221 [SOS]
  SOS2/SOS1/105748221 [SOS] -> HRAS group (HRAS, KRAS, NRAS, 101271947 [HRAS])
  HRAS group -> BRAF/RAF1/ARAF
  BRAF/RAF1/ARAF -> MAP2K1/MAP2K2 (phosphorylation)
  MAP2K1/MAP2K2 -> MAPK1/MAPK3 (phosphorylation)
  MAPK1/MAPK3 -> MYC; ELK1 (phosphorylation)
  GRB2 -> GAB1
  GAB1 -> PIK3CA group (PIK3CA, PIK3CD, PIK3CB, PIK3R3, PIK3R2, PIK3R1)
  PIK3CA group is linked to AKT2/AKT1/AKT3 via Phosphatidylinositol-3,4,5-trisphosphate
  AKT2/AKT1/AKT3 -> MTOR (phosphorylation)
  AKT2/AKT1/AKT3 -| BAD; GSK3B; CDKN1B; CDKN1A (phosphorylation)
  MTOR -> RPS6KB1/RPS6KB2 (phosphorylation)
  MTOR -| EIF4EBP1 (phosphorylation)
  EGFR -> PLCG1/PLCG2; CBL/CBLB; STAT5A/STAT5B; CRKL/CRK (phosphorylation)
  EGFR -> SRC; GRB2
  EGFR ..> NCK1/NCK2/101276477 [NCK1]
  NCK1/NCK2/101276477 [NCK1] -> PAK1 group (PAK1, PAK2, PAK3, PAK4, PAK5, PAK6)
  PAK1 group ..> MAP2K4/MAP2K7
  MAP2K4/MAP2K7 -> MAPK10/MAPK8/MAPK9 (phosphorylation)
  MAPK10/MAPK8/MAPK9 -> JUN; ELK1 (phosphorylation)
  TGFA -> EGFR
  AREG -> EGFR
  BTC -> EGFR; ERBB4
  ERBB4 -> SHC1 group (phosphorylation)
  ERBB4 -> GRB2; PIK3CA group
  ERBB4 -> STAT5A/STAT5B (phosphorylation)
  HBEGF -> EGFR; ERBB4
  EREG -> EGFR; ERBB4
  ERBB2 -> SHC1 group (phosphorylation)
  ERBB2 -> GRB2
  NRG1 -> ERBB3; ERBB4
  ERBB3 -> PIK3CA group
  NRG2 -> ERBB3; ERBB4
  the complex of ERBB3 + ERBB2 -> SHC1 group (phosphorylation)
  the complex of ERBB3 + ERBB2 -> GRB2
  NRG3 -> ERBB4
  NRG4 -> ERBB4
  the complex of ERBB4 + ERBB2 -> SHC1 group (phosphorylation)
  the complex of ERBB4 + ERBB2 -> GRB2; PIK3CA group

Genes
  CAMK2D (101269181): calcium/calmodulin-dependent protein kinase type II subunit delta isoform X16 [K04515; EC 2.7.11.17]
  CBL (101270049): E3 ubiquitin-protein ligase CBL isoform X1 [K04707; EC 2.3.2.27]
  CRKL (101270546): crk-like protein [K04438]
  MAP2K4 (101270607): dual specificity mitogen-activated protein kinase kinase 4 isoform X1 [K04430; EC 2.7.12.2]
  BTC (101271135): probetacellulin [K09783]
  GRB2 (101271441): growth factor receptor-bound protein 2 [K04364]
  AREG (101271630): amphiregulin [K09782]
  CAMK2A (101271879): calcium/calmodulin-dependent protein kinase type II subunit alpha isoform X1 [K04515; EC 2.7.11.17]
  PAK5 (101271942): serine/threonine-protein kinase PAK 5 [K05736; EC 2.7.11.1]
  101271947: GTPase HRas-like isoform X4 [K02833]
  ARAF (101271966): serine/threonine-protein kinase A-Raf isoform X1 [K08845; EC 2.7.11.1]
  EREG (101272040): proepiregulin [K09784]
  AKT2 (101272095): RAC-beta serine/threonine-protein kinase isoform X1 [K04456; EC 2.7.11.1]
  HBEGF (101272130): proheparin-binding EGF-like growth factor [K08523]
  PAK3 (101272214): serine/threonine-protein kinase PAK 3 [K05733; EC 2.7.11.1]
  PAK2 (101272383): serine/threonine-protein kinase PAK 2 isoform X1 [K04410; EC 2.7.11.1]
  ELK1 (101272639): ETS domain-containing protein Elk-1 [K04375]
  RAF1 (101272984): RAF proto-oncogene serine/threonine-protein kinase isoform X1 [K04366; EC 2.7.11.1]
  MAPK1 (101273287): mitogen-activated protein kinase 1 isoform X1 [K04371; EC 2.7.11.24]
  AKT1 (101273316): RAC-alpha serine/threonine-protein kinase isoform X2 [K04456; EC 2.7.11.1]
  NRG2 (101274058): pro-neuregulin-2, membrane-bound isoform isoform X1 [K05456]
  MYC (101274490): myc proto-oncogene protein [K04377]
  NCK2 (101274780): cytoplasmic protein NCK2 [K19862]
  BAD (101274967): bcl2-associated agonist of cell death [K02158]
  SRC (101275089): proto-oncogene tyrosine-protein kinase Src isoform X3 [K05704; EC 2.7.10.2]
  EGFR (101275398): epidermal growth factor receptor isoform X2 [K04361; EC 2.7.10.1]
  PTK2 (101275490): focal adhesion kinase 1 isoform X1 [K05725; EC 2.7.10.2]
  SHC2 (101275665): SHC-transforming protein 2 isoform X1 [K17447]
  NRG4 (101275944): pro-neuregulin-4, membrane-bound isoform [K05458]
  NRAS (101276138): GTPase NRas [K07828]
  PRKCA (101276350): protein kinase C alpha type [K02677; EC 2.7.11.13]
  PRKCG (101276418): protein kinase C gamma type isoform X1 [K19663; EC 2.7.11.13]
  NRG1 (101276475): pro-neuregulin-1, membrane-bound isoform isoform X2 [K05455]
  101276477: NCK adaptor protein 1 [K07365]
  SHC1 (101276908): SHC-transforming protein 1 isoform X2 [K06279]
  PRKCB (101277002): protein kinase C beta type isoform X1 [K19662; EC 2.7.11.13]
  EIF4EBP1 (101277165): eukaryotic translation initiation factor 4E-binding protein 1 [K07205]
  BRAF (101277195): serine/threonine-protein kinase B-raf isoform X4 [K04365; EC 2.7.11.1]
  PIK3R3 (101277568): phosphatidylinositol 3-kinase regulatory subunit gamma isoform X1 [K02649]
  MAPK10 (101277656): mitogen-activated protein kinase 10 isoform X4 [K04440; EC 2.7.11.24]
  NCK1 (101277943): cytoplasmic protein NCK1 isoform X1 [K07365]
  PIK3CA (101278075): phosphatidylinositol 4,5-bisphosphate 3-kinase catalytic subunit alpha isoform [K00922; EC 2.7.1.153]
  PAK4 (101278812): serine/threonine-protein kinase PAK 4 [K05734; EC 2.7.11.1]
  PIK3CD (101278974): phosphatidylinositol 4,5-bisphosphate 3-kinase catalytic subunit delta isoform isoform X2 [K00922; EC 2.7.1.153]
  STAT5B (101280265): signal transducer and activator of transcription 5B isoform X1 [K11224]
  SHC3 (101280480): SHC-transforming protein 3 isoform X2 [K17448]
  CBLB (101280577): E3 ubiquitin-protein ligase CBL-B [K22517; EC 2.3.2.27]
  STAT5A (101280792): signal transducer and activator of transcription 5A isoform X1 [K11223]
  ABL1 (101281151): tyrosine-protein kinase ABL1 isoform X1 [K06619; EC 2.7.10.2]
  MAPK8 (101281228): mitogen-activated protein kinase 8 isoform X2 [K04440; EC 2.7.11.24]
  PIK3R2 (101281352): phosphatidylinositol 3-kinase regulatory subunit beta isoform X2 [K02649]
  PLCG1 (101281412): 1-phosphatidylinositol 4,5-bisphosphate phosphodiesterase gamma-1 isoform X1 [K01116; EC 3.1.4.11]
  TGFA (101281424): protransforming growth factor alpha isoform X1 [K08774]
  CAMK2G (101281498): calcium/calmodulin-dependent protein kinase type II subunit gamma isoform X8 [K04515; EC 2.7.11.17]
  ABL2 (101281891): tyrosine-protein kinase ABL2 isoform X1 [K08887; EC 2.7.10.2]
  KRAS (101281897): GTPase KRas isoform X2 [K07827]
  PIK3CB (101283011): phosphatidylinositol 4,5-bisphosphate 3-kinase catalytic subunit beta isoform isoform X1 [K00922; EC 2.7.1.153]
  RPS6KB1 (101283084): ribosomal protein S6 kinase beta-1 isoform X1 [K04688; EC 2.7.11.1]
  EGF (101283152): pro-epidermal growth factor [K04357]
  GSK3B (101283259): glycogen synthase kinase-3 beta isoform X1 [K03083; EC 2.7.11.26]
  ERBB2 (101283619): receptor tyrosine-protein kinase erbB-2 isoform X1 [K05083; EC 2.7.10.1]
  CRK (101284062): adapter molecule crk isoform X1 [K04438]
  MTOR (101284249): serine/threonine-protein kinase mTOR isoform X1 [K07203; EC 2.7.11.1]
  SOS2 (101284580): son of sevenless homolog 2 isoform X2 [K03099]
  PLCG2 (101285216): 1-phosphatidylinositol 4,5-bisphosphate phosphodiesterase gamma-2 [K05859; EC 3.1.4.11]
  PIK3R1 (101285437): phosphatidylinositol 3-kinase regulatory subunit alpha isoform X1 [K02649]
  HRAS (101286301): GTPase HRas isoform X2 [K02833]
  MAP2K1 (101286388): dual specificity mitogen-activated protein kinase kinase 1 [K04368; EC 2.7.12.2]
  SOS1 (101286587): son of sevenless homolog 1 isoform X1 [K03099]
  RPS6KB2 (101286642): ribosomal protein S6 kinase beta-2 isoform X2 [K04688; EC 2.7.11.1]
  GAB1 (101286927): GRB2-associated-binding protein 1 isoform X2 [K09593]
  MAP2K2 (101287162): dual specificity mitogen-activated protein kinase kinase 2 isoform X1 [K04369; EC 2.7.12.2]
  CDKN1B (101287264): cyclin-dependent kinase inhibitor 1B [K06624]
  NRG3 (101287317): pro-neuregulin-3, membrane-bound isoform isoform X4 [K05457]
  CAMK2B (101287513): calcium/calmodulin-dependent protein kinase type II subunit beta isoform X5 [K04515; EC 2.7.11.17]
  MAPK9 (101287701): mitogen-activated protein kinase 9 isoform X5 [K04440; EC 2.7.11.24]
  MAP2K7 (101288079): dual specificity mitogen-activated protein kinase kinase 7 isoform X3 [K04431; EC 2.7.12.2]
  PAK1 (101288086): serine/threonine-protein kinase PAK 1 isoform X2 [K04409; EC 2.7.11.1]
  AKT3 (101288103): RAC-gamma serine/threonine-protein kinase isoform X2 [K04456; EC 2.7.11.1]
  ERBB3 (101288152): receptor tyrosine-protein kinase erbB-3 isoform X1 [K05084; EC 2.7.10.1]
  CDKN1A (101288384): cyclin-dependent kinase inhibitor 1 [K06625]
  PAK6 (101288739): serine/threonine-protein kinase PAK 6 [K05735; EC 2.7.11.1]
  JUN (101288913): transcription factor Jun [K04448]
  MAPK3 (101289394): mitogen-activated protein kinase 3 [K04371; EC 2.7.11.24]
  SHC4 (101289594): SHC-transforming protein 4 isoform X4 [K17449]
  105748221: son of sevenless [K03099]
  ERBB4 (117195380): receptor tyrosine-protein kinase erbB-4 [K05085; EC 2.7.10.1]

Compounds on the reference map, across all species
Calcium cation; Diacylglycerol; D-myo-Inositol 1,4,5-trisphosphate; Phosphatidylinositol-3,4,5-trisphosphate

Related pathways
  MAPK signaling pathway; Calcium signaling pathway; Cell cycle; mTOR signaling pathway; PI3K-Akt signaling pathway; Pancreatic cancer; Endometrial cancer; Glioma; Non-small cell lung cancer
